Pathway: Ribosome - Mycoplasmopsis felis
KEGG pathway mfel03010
Organism: Mycoplasmopsis felis (Prokaryotes > Bacteria > Mycoplasmatota > Mycoplasmopsis)
Genes are placed on KEGG's reference pathway by orthology. The organism may not use every step.
Class: Genetic Information Processing > Translation

Genes
* JPM2_4380: hypothetical protein [K02945]
* rpsB (JPM2_3490): 30S ribosomal protein S2 [K02967]
* rpsC (JPM2_4840): 30S ribosomal protein S3 [K02982]
* rpsD (JPM2_4620): 30S ribosomal protein S4 [K02986]
* rpsE (JPM2_4730): 30S ribosomal protein S5 [K02988]
* JPM2_2100: hypothetical protein [K02990]
* rpsG (JPM2_6490): 30S ribosomal protein S7 [K02992]
* rpsH (JPM2_4760): 30S ribosomal protein S8 [K02994]
* rpsI (JPM2_6160): 30S ribosomal protein S9 [K02996]
* rpsJ (JPM2_4910): 30S ribosomal protein S10 [K02946]
* rpsK (JPM2_0350): 30S ribosomal protein S11 [K02948]
* rpsL (JPM2_6500): 30S ribosomal protein S12 [K02950]
* rpsM (JPM2_0340): 30S ribosomal protein S13 [K02952]
* rpsZ (JPM2_4770): 30S ribosomal protein S14 type Z [K02954]
* JPM2_1590: 30S ribosomal protein S15 [K02956]
* rpsP (JPM2_5270): 30S ribosomal protein S16 [K02959]
* rpsQ (JPM2_4810): 30S ribosomal protein S17 [K02961]
* rpsR (JPM2_2120): 30S ribosomal protein S18 [K02963]
* rpsS (JPM2_4860): 30S ribosomal protein S19 [K02965]
* rpsT (JPM2_5700): 30S ribosomal protein S20 [K02968]
* rplA (JPM2_6440): 50S ribosomal protein L1 [K02863]
* rplB (JPM2_4870): 50S ribosomal protein L2 [K02886]
* rplC (JPM2_4900): 50S ribosomal protein L3 [K02906]
* JPM2_4890: hypothetical protein [K02926]
* rplE (JPM2_4780): 50S ribosomal protein L5 [K02931]
* rplF (JPM2_4750): 50S ribosomal protein L6 [K02933]
* rplL (JPM2_3760): 50S ribosomal protein L7/L12 [K02935]
* rplI (JPM2_5380): 50S ribosomal protein L9 [K02939]
* rplJ (JPM2_3770): 50S ribosomal protein L10 [K02864]
* JPM2_6450: hypothetical protein [K02867]
* rplM (JPM2_6170): 50S ribosomal protein L13 [K02871]
* rplN (JPM2_4800): 50S ribosomal protein L14 [K02874]
* rplO (JPM2_4720): 50S ribosomal protein L15 [K02876]
* rplP (JPM2_4830): 50S ribosomal protein L16 [K02878]
* rplQ (JPM2_0370): 50S ribosomal protein L17 [K02879]
* rplR (JPM2_4740): 50S ribosomal protein L18 [K02881]
* rplS (JPM2_5290): 50S ribosomal protein L19 [K02884]
* rplT (JPM2_0830): 50S ribosomal protein L20 [K02887]
* rplU (JPM2_1650): 50S ribosomal protein L21 [K02888]
* rplV (JPM2_4850): 50S ribosomal protein L22 [K02890]
* JPM2_4880: hypothetical protein [K02892]
* rplX (JPM2_4790): 50S ribosomal protein L24 [K02895]
* JPM2_1660: 50S ribosomal protein L27 [K02899]
* rpmB (JPM2_1600): 50S ribosomal protein L28 [K02902]
* JPM2_4820: hypothetical protein [K02904]
* rpmE (JPM2_4630): 50S ribosomal protein L31 [K02909]
* rpmF (JPM2_4140): 50S ribosomal protein L32 [K02911]
* JPM2_6990: 50S ribosomal protein L33 [K02913]
* rpmH (JPM2_0650): 50S ribosomal protein L34 [K02914]
* rpmI (JPM2_0820): 50S ribosomal protein L35 [K02916]
* rpmJ (JPM2_0330): 50S ribosomal protein L36 [K02919]
